DAG1 core M1 glycosylations

Organism: Sus scrofa
Source: Reactome R-SSC-8932506; GO: protein O-linked glycosylation (GO:0006493)

Inferred computationally, by protein orthology, from the curated human pathway; names of forms and residue numbers follow that pathway's proteins.

Parent pathway: DAG1 glycosylations

Evidence (PubMed): 24786756, 30643095

Steps (the source gives no order):

Reaction 1: POMT1:POMT2 transfers Man from Dol-P-Man to DAG1(30-653)
Inputs: DAG1(30-653) [endoplasmic reticulum lumen] + 3 DOLP-Man [lumenal side of endoplasmic reticulum membrane]
Outputs: 3 DOLP [lumenal side of endoplasmic reticulum membrane] + Man-DAG1 [endoplasmic reticulum lumen] + 3 H+ [endoplasmic reticulum lumen]
Enzyme or catalyst: POMT1:POMT2 [endoplasmic reticulum membrane], dolichyl-phosphate-mannose-protein mannosyltransferase activity (EC 2.4.1.109)
Where:
  DOLP-Man = dolichyl beta-D-mannosyl phosphate(1-)
  DOLP = dolichyl phosphate(2-)
  Man-DAG1: with O-mannosyl-L-threonine at 367, O-mannosyl-L-threonine at 423, O-mannosyl-L-threonine at 481
  POMT1:POMT2 = complex of POMT2, POMT1
Evidence (PubMed): 12369018, 22172424, 15792865, 14699049, 16575835, 23329833
Follows, from another pathway: Autoproteolysis of DAG1 to alpha and beta chains (in Formation of the dystrophin-glycoprotein complex (DGC))
Leads on, in another pathway, to: POMGNT2 transfers GlcNAc to Man-DAG1 (in DAG1 core M3 glycosylations)

Reaction 2: POMGNT1 transfers GlcNAc from UDP-GlcNAc to Man-O-Ser-DAG1
Inputs: Core M3-DAG1 + 2 UDP-GlcNAc
Outputs: 2 UDP + Core M1,3-DAG1 + 2 H+
Takes place in: Golgi lumen
Enzyme or catalyst: POMGNT1:Mn2+ [Golgi membrane], acetylglucosaminyltransferase activity (EC 2.4.1)
Where:
  Core M3-DAG1: with O-mannosyl-L-threonine at 367, O-mannosyl-L-threonine at 423, O-mannosyl-L-threonine at 481
  UDP-GlcNAc = UDP-N-acetyl-alpha-D-glucosamine(2-)
  Core M1,3-DAG1: with O-mannosyl-L-threonine at 423, O-mannosyl-L-threonine at 367, O-mannosyl-L-threonine at 481
  POMGNT1:Mn2+ = complex of POMGNT1, Mn2+
Evidence (PubMed): 11709191
Follows, from another pathway: Glycosylated alpha-DAG1 localizes to Golgi (in Matriglycan biosynthesis on DAG1)
Leads on, in another pathway, to: MGAT5B transfers GlcNAc from UDP-GlcNAc to GlcNAc-Man-DAG1 (in DAG1 core M2 glycosylations)

Members (4): DAG1, POMGNT1, POMT1, POMT2